Pathway: Phosphotransferase system (PTS) - Waddlia chondrophila
KEGG pathway wch02060
Organism: Waddlia chondrophila (Prokaryotes > Bacteria > Chlamydiota > Waddlia)
Genes are placed on KEGG's reference pathway by orthology. The organism may not use every step.
Class: Environmental Information Processing > Membrane transport

Interactions and regulation (reference wiring, genes placed by orthology):
  ptsI activates ptsH1/ptsH3 by phosphorylation.
  Nitrogen is linked to ptsN1/ptsN2 (relation type not given).

Genes:
  ptsI (wcw_1425): phosphoenolpyruvate-protein phosphotransferase [K08483; EC 2.7.3.9]
  ptsH1 (wcw_1339): phosphocarrier protein HPr [K02784]
  ptsH3 (wcw_1426): Phosphocarrier protein HPr [K02784]
  ptsN1 (wcw_0245): PTS system IIA protein [K02806; EC 2.7.1.-]
  ptsN2 (wcw_0246): PTS system IIA protein [K02806; EC 2.7.1.-]
